TCA cycle, glyoxylate bypass in Scandinavium goeteborgense CCUG 66741

Genome GCF_003935895.2 (Gammaproteobacteria); 2 of 2 orthologous groups present.

- AceA, Isocitrate lyase (COG2224; EC 4.1.3.1): A8O29_RS21245 (WP_125354565.1, 434 aa)
  D-threo-isocitrate = glyoxylate + succinate
- AceB, Malate synthase (COG2225; EC 2.3.3.9): A8O29_RS21250 (WP_125354564.1, 533 aa)
  glyoxylate + acetyl-CoA + H2O = (S)-malate + CoA + H(+)
